Organism: Sphaerotilus hippei. Proteins placed by automatic annotation (unreviewed entries).

Other members. Genes: efp (C7444_11097, A0A318GYP8)

Pathway: polypeptide chain elongation (protein biosynthesis) in Sphaerotilus hippei.
